Organism: Clostridium frigidicarnis. Proteins placed by automatic annotation (unreviewed entries).

Sub-pathway: XMP from xanthine
Step 1 of 1: xanthine phosphoribosyltransferase (EC 2.4.2.22). Genes: xpt (SAMN04488528_100519, A0A1I0WE95)
  XMP + diphosphate = xanthine + 5-phospho-alpha-D-ribose 1-diphosphate [RHEA:10800]

Pathway: XMP biosynthesis via salvage pathway (purine metabolism) in Clostridium frigidicarnis.
